Siroheme biosynthesis in Phenylobacterium soli

Class: Porphyrin-containing compound metabolism. Proteins placed by automatic annotation (unreviewed entries).

Sub-pathway: sirohydrochlorin from precorrin-2
Step 1 of 1: precorrin-2 dehydrogenase (EC 1.3.1.76). Genes: DJ017_01345 (A0A328AFG1)
  precorrin-2 + NAD(+) = sirohydrochlorin + NADH + 2 H(+) [RHEA:15613]

Not placed at a step:
Other members. Genes: cobA (DJ017_18995, A0A328AB18), cobA (DJ017_15405, A0A328AS98)
